One subsystem of EMBL GEMs Sanguibacteroides justesenii OUH 308042, a genome-scale metabolic model of Sanguibacteroides justesenii OUH 308042: 15 reactions and 10 genes.
The model file names no subsystems; reactions are grouped by the subsystem or pathway that their identifiers have in BiGG, VMH, KEGG or MetaCyc, so a group may be only a fragment of its pathway.

- D-Erythrose 4-phosphate + H2O + Phosphoenolpyruvate -> 2-Dehydro-3-deoxy-D-arabino-heptonate 7-phosphate + Phosphate in the cytosol. 3-deoxy-D-arabino-heptulosonate 7-phosphate synthetase (EC 2.5.1.54), encoded by WP_052634544.1.
- 2-Dehydro-3-deoxy-D-arabino-heptonate 7-phosphate -> 3-Dehydroquinate + Phosphate in the cytosol. 3-dehydroquinate synthase (EC 4.2.3.4), encoded by WP_041503912.1 or WP_041503913.1.
- 3-Dehydroquinate -> 3-Dehydroshikimate + H2O in the cytosol. 3-dehydroquinate dehydratase, irreversible (EC 4.2.1.10), encoded by WP_041502283.1.
- 3-Dehydroshikimate + H+ + NADPH <-> NADP+ + Shikimate in the cytosol. Shikimate dehydrogenase (EC 1.1.1.282), no gene assigned.
- ATP + Shikimate -> ADP + H+ + Shikimate 5-phosphate in the cytosol. Shikimate kinase (EC 2.7.1.71), encoded by WP_041503912.1.
- Phosphoenolpyruvate + Shikimate 5-phosphate <-> 5-O-(1-Carboxyvinyl)-3-phosphoshikimate + Phosphate in the cytosol. 3-phosphoshikimate 1-carboxyvinyltransferase (EC 2.5.1.19), encoded by WP_041503911.1.
- 5-O-(1-Carboxyvinyl)-3-phosphoshikimate -> Chorismate + Phosphate in the cytosol. Chorismate synthase (EC 4.2.3.5), encoded by WP_041503916.1.
- Chorismate -> Prephenate in the cytosol. Chorismate mutase (EC 5.4.99.5), encoded by WP_052634544.1.
- NAD+ + Prephenate -> 3-(4-Hydroxyphenyl)pyruvate + CO2 + NADH in the cytosol. Prephenate dehydrogenase (EC 1.3.1.12), no gene assigned.
- 2-Oxoglutarate + L-Tyrosine <-> 3-(4-Hydroxyphenyl)pyruvate + L-Glutamate in the cytosol. Tyrosine transaminase (EC 2.6.1.1, 2.6.1.5, 2.6.1.57), encoded by WP_041504664.1.
- 2-Oxoglutarate + L-Phenylalanine <-> L-Glutamate + Phenylpyruvate in the cytosol. Phenylalanine transaminase (EC 2.6.1.9), encoded by WP_041504664.1 or WP_041505255.1.
- H+ + Prephenate -> CO2 + H2O + Phenylpyruvate in the cytosol. Prephenate dehydratase (EC 4.2.1.91), no gene assigned.
- CoA + Indolepyruvate + Ferredoxin (oxidized form 4:2) <-> CO2 + H+ + Ferredoxin (reduced form 4:2) + S-2-(indol-3-yl)acetyl-CoA in the cytosol. Indolepyruvate ferredoxin oxidoreductase, no gene assigned.
- H2O + L-Tryptophan <-> Indole + Ammonium + Pyruvate in the cytosol. Tryptophanase (L-tryptophan) (EC 4.1.99.1), encoded by WP_041502109.1.
- Indole + L-Serine -> H2O + L-Tryptophan in the cytosol. Tryptophan synthase (indole) (EC 4.2.1.20), encoded by WP_041502465.1.

Subsystem: Tyrosine, Tryptophan, and Phenylalanine Metabolism